MapMan bin: Cell cycle organisation > cell cycle control > regulation > regulatory kinase (WEE1)
Species: Lupinus albus
Database: MapMan bin assignment (PLAZA 5.0)
Identifier: 13.1.2.4
Parent bin: Cell cycle organisation > cell cycle control > regulation

Genes assigned to this bin (1):
- Lalb_Chr18g0047231
